# Clasp1
Organism: Mus musculus (translated from human by orthology)
Evidence: text mining, prediction, high-throughput screens or automatic expansion of pathway diagrams; not curated as such by hand
Identifier: Q80TV8
Protein name: CLIP-associating protein 1

Text-mined or predicted regulation:
1. Phosphorylation at Ser558 by Egf [BEL-Large-Corpus; PMID 17081983]
2. Phosphorylation at Ser1220 by Mapk8 [KEA; PMID 17570479]